S-adenosyl-L-methionine biosynthesis in Rubrobacter marinus

Class: Amino-acid biosynthesis. Proteins placed by automatic annotation (unreviewed entries).

Sub-pathway: S-adenosyl-L-methionine from L-methionine
Step 1 of 1: methionine adenosyltransferase (EC 2.5.1.6). Genes: metK (GBA65_10340, A0A6G8PXC7)
  L-methionine + ATP + H2O = S-adenosyl-L-methionine + phosphate + diphosphate [RHEA:21080]
